Propanoate degradation in Acidiplasma cupricumulans

Class: Organic acid metabolism. Proteins placed by automatic annotation (unreviewed entries).

Member: methylisocitrate lyase (EC 4.1.3.30). Genes: AOG55_03880 (A0A0Q0VRH5)
  (2S,3R)-3-hydroxybutane-1,2,3-tricarboxylate = pyruvate + succinate [RHEA:16809]
